Ligand: GPC3
Organism: Gallus gallus

Receptors in cell-cell communication lists:
- CD81: listed by ConnectomeDB2025; inferred from the human pair; PMID 23665349
- IGF1R: listed by ConnectomeDB2025; inferred from the human pair; PMID 18413366
- LRRTM4: listed by ConnectomeDB2025; inferred from the human pair; PMID 23911103